Organism: Gelidibacter sediminis. Proteins placed by automatic annotation (unreviewed entries).

Member: glycine hydroxymethyltransferase (EC 2.1.2.1). Genes: glyA (BXY82_2574, A0A4R7PZR1)
  (6R)-5,10-methylene-5,6,7,8-tetrahydrofolate + glycine + H2O = (6S)-5,6,7,8-tetrahydrofolate + L-serine [RHEA:15481]
Member: methylenetetrahydrofolate reductase (NADH) (EC 1.5.1.54); methylenetetrahydrofolate reductase [NAD(P)H] (EC 1.5.1.20). Genes: BXY82_1302 (A0A4R7QAE5)
  (6S)-5-methyl-5,6,7,8-tetrahydrofolate + NAD(+) = (6R)-5,10-methylene-5,6,7,8-tetrahydrofolate + NADH + H(+) [RHEA:19821]
Member: formate--tetrahydrofolate ligase (EC 6.3.4.3). Genes: fhs (BXY82_2980, A0A4R7PIU5)
  (6S)-5,6,7,8-tetrahydrofolate + formate + ATP = (6R)-10-formyltetrahydrofolate + ADP + phosphate [RHEA:20221]
Member: methenyltetrahydrofolate cyclohydrolase (EC 3.5.4.9); methylenetetrahydrofolate dehydrogenase (NADP(+)) (EC 1.5.1.5). Genes: folD (BXY82_2858, A0A4R7PIK3)
  (6R)-5,10-methenyltetrahydrofolate + H2O = (6R)-10-formyltetrahydrofolate + H(+) [RHEA:23700]
  (6R)-5,10-methylene-5,6,7,8-tetrahydrofolate + NADP(+) = (6R)-5,10-methenyltetrahydrofolate + NADPH [RHEA:22812]

Pathway: tetrahydrofolate interconversion (one-carbon metabolism) in Gelidibacter sediminis.
